diacylglycerol biosynthesis (PUFA enrichment in oilseed)

Organism: Phaseolus vulgaris
Source: CommonbeanCyc enzyme list, placed on PMN pathways by enzyme name (computationally predicted pathway/genome database)

Identifier: PWY-6804
Pathway class: Fatty Acid and Lipid Biosynthesis
Linked pathways: a phosphatidylcholine -> phospholipid desaturation; a 1,2-diacyl-sn-glycerol -> diacylglycerol and triacylglycerol biosynthesis
Evidence in the reference record: experimental
References: PMID 19833868

Summary (from the reference record of this pathway):
Triacyglycerols (TAG) from vegetable oils are a major source of essential fatty acids in human diet, namely polyunsaturated fatty acids (PUFA) linoleate (18:2) and linolenate (18:3). In oilseeds, TAG is synthesized via the Kennedy pathway, where the precursor diacylglycerol (DAG) is de novo synthesized from glycerol-3-phosphate. In addition to the Kennedy pathway, there are several other paths supplying DAG for TAG biosynthesis during seed development in plants [PMID 19329563]. Since further desaturation of 18:1 to form 18:2 and 18:3 occurs mainly in phosphatidylcholine (PC, see phospholipid desaturation), together, these alternative paths in converting PC to DAG can provide enrichment of the PUFA content in TAG. 1) reverse reaction of CDP-choline:1,2-diacylglycerol cholinephosphotransferase (CPT, 2.7.8.2) Radio tracer studies using microsomes isolated from developing safflower cotyledons indicated that CPT catalyzes a reversible exchange of diacylglycerol moieties between pools of PC and DAG. The maximum activity of CPT coincides with the maximum rate of accumulation of PC and TAG. It is very plausible that the releasing of PUFA-contained DAG from PC, catalyzed by the reverse activity of CPT, may contribute to the enrichment of PUFA in TAG. 2) phosphatidylcholine:diacylglycerol cholinephosphotransferase A novel enzyme was recently isolated from Arabidopsis [PMID 19833868]. The Arabidopsis phosphatidylcholine:diacylglycerol cholinephosphotransferase, encoded by ROD1, catalyzes the transfer of phosphocholine head group from PC to DAG. The interconversion of PC and DAG catalyzed by ROD1 provides a major route through which 18:1 (in DAG) enters PC for further desaturation, and in turn the PUFAs 18:2 and 18:3 (in PC) re-enter to the DAG pool for TAG biosynthesis. Arabidopsis ROD1 mutants had a 40% reduction of 18:2 and 18:3 in the seed TAG. It was postulated that a phospholipase C (3.1.4.3) activity may also generate DAG for TAG synthesis. However no such activity has been reported in developing seeds [PMID 19329563]. Besides the paths depicted here, an acyl editing mechanism also exists that can further enrich PUFA in oilseed TAG [PMID 19329563].

Reaction steps:
1. a phosphatidylcholine + a 1,2-diacyl-sn-glycerol => a 1,2-diacyl-sn-glycerol + a phosphatidylcholine (EC 2.7.8; RXN-12386)
   no enzyme is linked to this step in the database
2. a phosphatidylcholine + CMP + H+ => a 1,2-diacyl-sn-glycerol + CDP-choline (EC 2.7.8.2; RXN-5781)
   enzyme: diacylglycerol cholinephosphotransferase, encoded by Phvul.003G044000, Phvul.001G209800, Phvul.010G156400

Genes (3): Phvul.003G044000, Phvul.001G209800, Phvul.010G156400
